A KEGG organism pathway
Organism: Sphingomonas koreensis (Prokaryotes > Bacteria > Alphaproteobacteria > Sphingomonas)
Derived from the reference map by orthology, which does not show that the pathway is active here.

Reactions
di-trans,poly-cis-Undecaprenyl diphosphate => di-trans,poly-cis-Undecaprenyl phosphate. di-trans,poly-cis-Undecaprenyl diphosphate + H2O <=> di-trans,poly-cis-Undecaprenyl phosphate + Orthophosphate (R05627, EC 3.6.1.27). Catalysed by undecaprenyl-diphosphatase: BRX40_05920.

Name of this pathway: Teichoic acid biosynthesis - Sphingomonas koreensis
KEGG pathway skr00552
Class: Metabolism > Glycan biosynthesis and metabolism

Teichoic acids (TAs) are a class of cell surface glycopolymers found in the cell wall of Gram-positive bacteria. They are anionic polymers consisting of glycerol phosphate (GroP) or ribitol phosphate (RboP) repeat units linked by phosphodiester bonds. There are two types of teichoic acids: wall teichoic acid (WTA), which is attached to peptidoglycan by a disaccharide linkage unit, and lipoteichoic acid (LTA), which is attached to the plasma membrane by the Glc-DAG anchor. The repat units of both WTA and LTA may further be modified by glycosyl residues and/or D-alanine esters, generating structural variations.
